traumatin and (Z)-3-hexen-1-yl acetate biosynthesis

Organism: Tarenaya hassleriana
Source: SpiderflowerCyc enzyme list, placed on PMN pathways by enzyme name (computationally predicted pathway/genome database)

Identifier: PWY-5410
Synonyms: 13-lipoxygenase and 13-hydroperoxide lyase pathway; 13-LOX and 13-HPL pathway
Pathway class: Fatty Acid Derivative Biosynthesis
Evidence in the reference record: experimental
References: PMID 1221977, 11828481, 7567995, 9701595

Summary (from the reference record of this pathway):
Lipoxygenases (LOX) are ubiquitous enzymes in eukaryotes. Depending on the positional specificities, they are further classified as 9-LOX and 13-LOX, converting poly unsaturated fatty acids to 9-hydroperoxides and 13-hydroperoxides, respectively. In plants, most reported LOXs are 13-LOXs, which is important in the biosynthesis of the plant hormone jasmonic acid (jasmonic acid biosynthesis). The hydroperoxide intermediates can be converted to aldehydes and oxoacids by hydroperoxide lyases (HPL). HPLs are divided into two groups, 9-HPL and 13-HPL, depending on their substrate preferences, either being 9-hydroperoxides, or 13-hydroperoxides. 13-HPL activity has been detected in many plants. It leads to the biosynthesis of the regulatory molecule traumatin (12-oxo-trans-10-dodecenoate). In addition, the aldehydes and alcohols produced by 13-HPL give the flavors and tastes to plants, such as the cucumber odor.

Reactions in order:
1. dioxygen + α-linolenate => 13(S)-HPOTE (EC 1.13.11.12; RXN-1321)
   enzyme: linolenate 13S-lipoxygenase, encoded by LOC104812216, LOC104814043, LOC104807897, LOC104807899, LOC104808056, LOC104808057
2. 13(S)-HPOTE => (9Z)-12-oxo-dodec-9-enoate + (Z)-3-hexanal (EC 4.2.1.M19, 4.2.1.M17; RXN-1345)
   enzyme: 13-HPOTE lyase, encoded by LOC104820221
3. (Z)-3-hexanal => (E)-2-hexenal (RXN-1346; spontaneous)
4. (E)-2-hexenal + NADPH + H+ => (E)-2-hexenol + NADP+ (EC 1.1.1.2; RXN-12299)
   enzyme: trans-2-hexenal reductase, encoded by LOC104818683, LOC104827269, LOC104805608, LOC104805760, LOC104805870, LOC104806543, LOC104806544, LOC104806546, LOC104821417
5. (Z)-3-hexanal + NADH + H+ => (Z)-hex-3-en-ol + NAD+ (RXN-1347)
   no enzyme is linked to this step in the database
   follows step 2
6. acetyl-CoA + (Z)-hex-3-en-ol => (3Z)-hex-3-en-1-yl acetate + coenzyme A (EC 2.3.1.195; RXN-11852)
   enzyme: (Z)-3-hexen-1-ol acetyltransferase, encoded by LOC104821157, LOC104826170, LOC104826171, LOC104826173, LOC104827384, LOC104827385
7. linoleate + dioxygen => (13S)-HPODE (EC 1.13.11.12; LIPOXYGENASE-RXN)
   enzyme: linoleate 13S-lipoxygenase, encoded by LOC104812216, LOC104814043, LOC104807897, LOC104807899, LOC104808056, LOC104808057
8. (13S)-HPODE => (9Z)-12-oxo-dodec-9-enoate + 1-hexanal (EC 4.2.1.M19, 4.2.1.M17; HYDROHEX-RXN)
   enzyme: 13-HPODE lyase, encoded by LOC104820221
9. (9Z)-12-oxo-dodec-9-enoate => traumatin (RXN-1349)
   no enzyme is linked to this step in the database
   follows step 2

Genes (22): LOC104812216, LOC104814043, LOC104807897, LOC104807899, LOC104808056, LOC104808057, LOC104820221, LOC104818683, LOC104827269, LOC104805608, LOC104805760, LOC104805870, LOC104806543, LOC104806544, LOC104806546, LOC104821417, LOC104821157, LOC104826170, LOC104826171, LOC104826173, LOC104827384, LOC104827385
